Tetrahydrobiopterin biosynthesis in Fregata magnificens

Class: Cofactor biosynthesis. Proteins placed by automatic annotation (unreviewed entries).

Other members. Genes: Pts (FREMAG_R05986, A0A850VLE5)
